A KEGG organism pathway
Organism: Ectothiorhodospira haloalkaliphila (Prokaryotes > Bacteria > other Gammaproteobacteria > Ectothiorhodospira)
Genes are placed on KEGG's reference pathway by orthology. The organism may not use every step.
Only part of this genome's gene assignments is listed here.

[Reactions]
* UDP-glucuronate <=> UDP-D-galacturonate (R01385, EC 5.1.3.6). Catalysed by UDP-glucuronate 4-epimerase: M911_10500.

This pathway is Ascorbate and aldarate metabolism - Ectothiorhodospira haloalkaliphila.
KEGG pathway hhc00053
Class: Metabolism > Carbohydrate metabolism
